Pathway: Pyrimidine metabolism - Mycobacterium novum
KEGG pathway mnm00240
Organism: Mycobacterium novum (Prokaryotes > Bacteria > Actinomycetota > Mycobacterium)
Derived from the reference map by orthology, which does not show that the pathway is active here.
Only part of this genome's gene assignments is listed here.
Class: Metabolism > Nucleotide metabolism

[Pyrimidine deoxyribonucleotide biosynthesis, UDP => dTTP (module M00938, complete in this genome)]
(1) UDP => dUDP. dUDP + Thioredoxin disulfide + H2O <=> Thioredoxin + UDP (R02018, EC 1.17.4.1). Catalysed by ribonucleoside-diphosphate reductase alpha chain: MNVM_32610, nrdZ (MNVM_37790); ribonucleoside-diphosphate reductase beta chain: MNVM_16060, nrdF (MNVM_32680).
(2) dUDP <=> dUTP. ATP + dUDP <=> ADP + dUTP (R02331, EC 2.7.4.6). Catalysed by nucleoside-diphosphate kinase: ndk (MNVM_04290).
(3) dUTP => dUMP. dUTP + H2O <=> dUMP + Diphosphate (R02100, EC 3.6.1.23). Catalysed by dUTP diphosphatase: dut (MNVM_36080).
(4) dUMP => dTMP. dUMP + 5,10-Methylenetetrahydrofolate <=> Dihydrofolate + dTMP (R02101, EC 2.1.1.45). Catalysed by thymidylate synthase: thyA (MNVM_35360). Alternatively: 5,10-Methylenetetrahydrofolate + dUMP + NADPH + H+ <=> Tetrahydrofolate + dTMP + NADP+ (R06613, EC 2.1.1.148). Catalysed by thymidylate synthase (FAD): thyX (MNVM_35430).
(5) dTMP => dTDP. ATP + dTMP <=> ADP + dTDP (R02094, EC 2.7.4.9). Catalysed by dTMP kinase: tmk (MNVM_30820).
(6) dTDP <=> dTTP. ATP + dTDP <=> ADP + dTTP (R02093, EC 2.7.4.6). Catalysed by nucleoside-diphosphate kinase: ndk.

[Pyrimidine ribonucleotide biosynthesis, UMP => UDP/UTP,CDP/CTP (module M00052, complete in this genome)]
(1) UMP <=> UDP. ATP + UMP <=> ADP + UDP (R00158, EC 2.7.4.22). Catalysed by uridylate kinase: pyrH (MNVM_34470).
(2) UDP <=> UTP. ATP + UDP <=> ADP + UTP (R00156, EC 2.7.4.6). Catalysed by nucleoside-diphosphate kinase: ndk.
(3) UTP => CTP. ATP + UTP + Ammonia <=> ADP + Orthophosphate + CTP (R00571, EC 6.3.4.2). Catalysed by CTP synthase: MNVM_00070, MNVM_00080, pyrG (MNVM_41970). Alternatively: ATP + UTP + L-Glutamine + H2O <=> ADP + Orthophosphate + CTP + L-Glutamate (R00573, EC 6.3.4.2). Catalysed by CTP synthase: MNVM_00070, MNVM_00080, pyrG.
(4) CTP <=> CDP. ATP + CDP <=> ADP + CTP (R00570, EC 2.7.4.6). Catalysed by nucleoside-diphosphate kinase: ndk.

[Deoxyribonucleotide biosynthesis, ADP/GDP/CDP/UDP => dATP/dGTP/dCTP/dUTP (module M00053, complete in this genome)]
(1) ADP => dADP. dADP + Thioredoxin disulfide + H2O <=> Thioredoxin + ADP (R02017, EC 1.17.4.1). Catalysed by ribonucleoside-diphosphate reductase alpha chain: MNVM_32610, nrdZ; ribonucleoside-diphosphate reductase beta chain: MNVM_16060, nrdF.
(2) dADP => dATP. ATP + dADP <=> ADP + dATP (R01137, EC 2.7.4.6). Catalysed by nucleoside-diphosphate kinase: ndk.
(3) New starting compound: GDP => dGDP. dGDP + Thioredoxin disulfide + H2O <=> GDP + Thioredoxin (R02019, EC 1.17.4.1). Catalysed by ribonucleoside-diphosphate reductase alpha chain: MNVM_32610, nrdZ; ribonucleoside-diphosphate reductase beta chain: MNVM_16060, nrdF.
(4) dGDP => dGTP. ATP + dGDP <=> ADP + dGTP (R01857, EC 2.7.4.6). Catalysed by nucleoside-diphosphate kinase: ndk.
(5) New starting compound: CDP => dCDP. dCDP + Thioredoxin disulfide + H2O <=> Thioredoxin + CDP (R02024, EC 1.17.4.1). Catalysed by ribonucleoside-diphosphate reductase alpha chain: MNVM_32610, nrdZ; ribonucleoside-diphosphate reductase beta chain: MNVM_16060, nrdF.
(6) dCDP <=> dCTP. ATP + dCDP <=> ADP + dCTP (R02326, EC 2.7.4.6). Catalysed by nucleoside-diphosphate kinase: ndk.
(7) New starting compound: UDP => dUDP. Reaction R02018 (MNVM_32610, nrdZ, MNVM_16060, nrdF), as in step 1 of module M00938.
(8) dUDP <=> dUTP. Reaction R02331 (ndk), as in step 2 of module M00938.

[De novo pyrimidine biosynthesis, glutamine (+ PRPP) => UMP (module M00051, partly present)]
(1) L-Glutamine => Carbamoyl phosphate. 2 ATP + L-Glutamine + HCO3- + H2O <=> 2 ADP + Orthophosphate + L-Glutamate + Carbamoyl phosphate (R00575, EC 6.3.5.5). Catalysed by carbamoyl-phosphate synthase large subunit: carB (MNVM_37380); carbamoyl-phosphate synthase small subunit: carA (MNVM_37370).
(2) Carbamoyl phosphate => N-Carbamoyl-L-aspartate. Carbamoyl phosphate + L-Aspartate <=> Orthophosphate + N-Carbamoyl-L-aspartate (R01397, EC 2.1.3.2). Catalysed by aspartate carbamoyltransferase catalytic subunit: pyrB (MNVM_37340).
(3) N-Carbamoyl-L-aspartate <=> (S)-Dihydroorotate. (S)-Dihydroorotate + H2O <=> N-Carbamoyl-L-aspartate (R01993, EC 3.5.2.3). Catalysed by dihydroorotase: pyrC (MNVM_37350).
(4) (S)-Dihydroorotate <=> Orotate. (S)-Dihydroorotate + Quinone <=> Orotate + Hydroquinone (R01868, EC 1.3.5.2). Catalysed by dihydroorotate dehydrogenase: pyrD (MNVM_01140).
(5) Orotate + 5-Phospho-alpha-D-ribose 1-diphosphate <=> Orotidine 5'-phosphate. Orotidine 5'-phosphate + Diphosphate <=> Orotate + 5-Phospho-alpha-D-ribose 1-diphosphate (R01870, EC 2.4.2.10). Catalysed by orotate phosphoribosyltransferase: pyrE (MNVM_14700).
(6) Orotidine 5'-phosphate => UMP. Orotidine 5'-phosphate <=> UMP + CO2 (R00965, EC 4.1.1.23). Catalysed by orotidine-5'-phosphate decarboxylase: pyrF (MNVM_37390).

[Further reactions]
* Uracil => UMP. UMP + Diphosphate <=> Uracil + 5-Phospho-alpha-D-ribose 1-diphosphate (R00966, EC 2.4.2.9). Catalysed by uracil phosphoribosyltransferase: upp (MNVM_29360); pyrimidine operon attenuation protein / uracil phosphoribosyltransferase: pyrR (MNVM_37330).
* Uracil <=> Pseudouridine 5'-phosphate. Uracil + D-Ribose 5-phosphate <=> Pseudouridine 5'-phosphate + H2O (R01055, EC 4.2.1.70). Catalysed by pseudouridylate synthase: psuG (MNVM_06640).
* dUMP => dUDP. ATP + dUMP <=> ADP + dUDP (R02098, EC 2.7.4.9). Catalysed by dTMP kinase: tmk.
* Deoxyuridine <=> Uracil. Deoxyuridine + Orthophosphate <=> Uracil + 2-Deoxy-D-ribose 1-phosphate (R02484, EC 2.4.2.4). Catalysed by thymidine phosphorylase: deoA (MNVM_29300).
* Thymidine <=> Thymine + 2-Deoxy-D-ribose 1-phosphate. Thymidine + Orthophosphate <=> Thymine + 2-Deoxy-D-ribose 1-phosphate (R01570, EC 2.4.2.4). Catalysed by thymidine phosphorylase: deoA.
* dTTP => dTMP. dTTP + H2O <=> dTMP + Diphosphate (R11323, EC 3.6.1.9). Catalysed by nucleoside triphosphate diphosphatase: mazG (MNVM_08560).
* UTP => UMP. UTP + H2O <=> UMP + Diphosphate (R00662, EC 3.6.1.9). Catalysed by nucleoside triphosphate diphosphatase: mazG.
* CTP => CMP. CTP + H2O <=> CMP + Diphosphate (R00515, EC 3.6.1.9). Catalysed by nucleoside triphosphate diphosphatase: mazG.
* Cytosine => Uracil. Cytosine + H2O <=> Uracil + Ammonia (R00974, EC 3.5.4.1). Catalysed by cytosine/creatinine deaminase: MNVM_21670.
* CMP <=> CDP. ATP + CMP <=> ADP + CDP (R00512, EC 2.7.4.25). Catalysed by CMP/dCMP kinase: cmk (MNVM_41890).
* dCMP <=> dCDP. ATP + dCMP <=> ADP + dCDP (R01665, EC 2.7.4.25). Catalysed by CMP/dCMP kinase: cmk.
* 2'-Deoxy-5-hydroxymethylcytidine-5'-diphosphate => 2'-Deoxy-5-hydroxymethylcytidine-5'-triphosphate. 2'-Deoxy-5-hydroxymethylcytidine-5'-diphosphate + ATP <=> 2'-Deoxy-5-hydroxymethylcytidine-5'-triphosphate + ADP (R00139, EC 2.7.4.6). Catalysed by nucleoside-diphosphate kinase: ndk.
* Deoxycytidine => Deoxyuridine. Deoxycytidine + H2O <=> Deoxyuridine + Ammonia (R02485, EC 3.5.4.5). Catalysed by cytidine deaminase: cdd (MNVM_29290).
* dCTP => dUTP. dCTP + H2O <=> dUTP + Ammonia (R02325, EC 3.5.4.13). Catalysed by dCTP deaminase: dcd (MNVM_14990).
* Cytidine => Uridine. Cytidine + H2O <=> Uridine + Ammonia (R01878, EC 3.5.4.5). Catalysed by cytidine deaminase: cdd.
* 5-Methylcytosine => Thymine. 5-Methylcytosine + H2O <=> Thymine + Ammonia (R01411, EC 3.5.4.1). Catalysed by cytosine/creatinine deaminase: MNVM_21670.

[Modules complete in this genome]
* Pyrimidine ribonucleotide biosynthesis, UMP => UDP/UTP,CDP/CTP (M00052)
* Deoxyribonucleotide biosynthesis, ADP/GDP/CDP/UDP => dATP/dGTP/dCTP/dUTP (M00053)
* Pyrimidine deoxyribonucleotide biosynthesis, UDP => dTTP (M00938)
